Organism: Gloeomargaritales cyanobacterium VI4D9, genome GCA_022206215.1 (Cyanobacteriota); 10 of 18 orthologous groups of one pathway present.

- GpsA, Glycerol-3-phosphate dehydrogenase (COG0240; EC 1.1.1.94): LQF76_12805 (WAS04876.1, 309 aa)
  (1) sn-glycerol 3-phosphate + NAD(+) = dihydroxyacetone phosphate + NADH + H(+). (2) sn-glycerol 3-phosphate + NADP(+) = dihydroxyacetone phosphate + NADPH + H(+)
- GldA, Glycerol dehydrogenase (COG0371; EC 1.1.1.6): LQF76_01170 (WAS05530.1, 363 aa)
  glycerol + NAD(+) = dihydroxyacetone + NADH + H(+)
- LldD, Isopentenyl-diphosphate delta-isomerase (COG1304; EC 5.3.3.2): LQF76_09190 (WAS04204.1, 389 aa)
  isopentenyl diphosphate = dimethylallyl diphosphate
- Dxr, 1-deoxy-D-xylulose 5-phosphate reductoisomerase (COG0743; EC 1.1.1.267): LQF76_03780 (WAS06020.1, 393 aa)
  2-C-methyl-D-erythritol 4-phosphate + NADP(+) = 1-deoxy-D-xylulose 5-phosphate + NADPH + H(+)
- IspA, Geranylgeranyl pyrophosphate synthase (COG0142; EC 2.5.1.10): LQF76_08745 (WAS04123.1, 303 aa), LQF76_12460 (WAS04815.1, 321 aa)
  isopentenyl diphosphate + (2E)-geranyl diphosphate = (2E,6E)-farnesyl diphosphate + diphosphate
- IspD, 2-C-methyl-D-erythritol 4-phosphate cytidylyltransferase (COG1211; EC 2.7.7.60): LQF76_03675 (WAS06003.1, 225 aa)
  2-C-methyl-D-erythritol 4-phosphate + CTP + H(+) = 4-CDP-2-C-methyl-D-erythritol + diphosphate
- IspE, 4-diphosphocytidyl-2-C-methyl-D-erythritol 2-phosphate synthase (COG1947; EC 2.7.1.148): LQF76_06015 (WAS06433.1, 301 aa)
  4-CDP-2-C-methyl-D-erythritol + ATP = 4-CDP-2-C-methyl-D-erythritol 2-phosphate + ADP + H(+)
- IspF, 2-C-methyl-D-erythritol 2,4-cyclodiphosphate synthase (COG0245; EC 4.6.1.12): LQF76_09205 (WAS04207.1, 163 aa)
  4-CDP-2-C-methyl-D-erythritol 2-phosphate = 2-C-methyl-D-erythritol 2,4-cyclic diphosphate + CMP
- IspG, 4-hydroxy-3-methylbut-2-enyl diphosphate synthase IspG/GcpE (COG0821; EC 1.17.7.1;EC 1.17.7.3): LQF76_13535 (WAS05020.1, 410 aa)
  (2E)-4-hydroxy-3-methylbut-2-enyl diphosphate + 2 oxidized [2Fe-2S]-[ferredoxin] + H2O = 2-C-methyl-D-erythritol 2,4-cyclic diphosphate + 2 reduced [2Fe-2S]-[ferredoxin] + H(+); (2E)-4-hydroxy-3-methylbut-2-enyl diphosphate + oxidized [flavodoxin] + H2O + 2 H(+) = 2-C-methyl-D-erythritol 2,4-cyclic diphosphate + reduced [flavodoxin]
- IspH, 4-Hydroxy-3-methylbut-2-enyl diphosphate reductase IspH (COG0761; EC 1.17.7.4): LQF76_00560 (WAS05416.1, 401 aa)
  (1) isopentenyl diphosphate + 2 oxidized [2Fe-2S]-[ferredoxin] + H2O = (2E)-4-hydroxy-3-methylbut-2-enyl diphosphate + 2 reduced [2Fe-2S]-[ferredoxin] + 2 H(+). (2) dimethylallyl diphosphate + 2 oxidized [2Fe-2S]-[ferredoxin] + H2O = (2E)-4-hydroxy-3-methylbut-2-enyl diphosphate + 2 reduced [2Fe-2S]-[ferredoxin] + 2 H(+)
Not found in this genome: GlpA (COG0578), DAK1 (COG2376), PksG (COG3425), HMG1 (COG1257), ERG12 (COG1577), ERG8 (COG3890), MVD1 (COG3407), Idi (COG1443)

Pathway or system: Isoprenoid biosynthesis.
